Organism: Medicago truncatula

Inferred computationally, by protein orthology, from the curated rice pathway; names of forms and residue numbers follow that pathway's proteins.

Steps in order:

Step 1: GA14+O2+alpha-ketoglutarate->GA37+CO2+succinate
Reaction: GA14 + O2 + 2OG => GA37 + CO2 + SUCCA
Takes place in: cytosol
Where:
  GA14 = gibberellin A14
  2OG = 2-oxoglutarate(2-)
  GA37 = gibberellin A37
  SUCCA = succinate(2-)
Followed by: step 2

Step 2: GA37+alpha-ketoglutarate+O2->GA36+succinate+CO2+H2O
Reaction: GA37 + 2OG + O2 => GA36 + SUCCA + CO2 + H2O
Takes place in: cytosol
Where:
  GA36 = gibberellin A36
Followed by: step 3

Step 3: GA36+O2+alpha-ketoglutarate->GA4+succinate+CO2
Reaction: GA36 + O2 + 2OG => GA4 + SUCCA + CO2
Takes place in: cytosol
Where:
  GA4 = gibberellin A4

These steps make up the pathway: Gibberellin biosynthesis II (early C-3 hydroxylation)
Plant Reactome R-MTR-1119377; GO: gibberellin biosynthetic process (GO:0009686)

Parent pathway: Hormone signaling, transport, and metabolism